Translation factors in secondary endosymbiont of Ctenarytaina eucalypti

Genome GCF_000287335.1 (Gammaproteobacteria); 11 of 21 orthologous groups present.

- TufA, Translation elongation factor EF-Tu, a GTPase (COG0050): A359_RS01650 (WP_014888098.1, 394 aa)
- Pth, Peptidyl-tRNA hydrolase (COG0193; EC 3.1.1.29): A359_RS01875 (WP_044104502.1, 205 aa)
- PrfA, Protein chain release factor RF1 (COG0216): A359_RS01025 (WP_014887955.1, 362 aa)
- Efp, Translation elongation factor P (EF-P)/translation initiation factor 5A (eIF-5A) (COG0231): A359_RS01930 (WP_014888164.1, 188 aa)
- Tsf, Translation elongation factor EF-Ts (COG0264): A359_RS02920 (WP_014888369.1, 285 aa)
- InfC, Translation initiation factor IF-3 (COG0290): A359_RS00705 (WP_044104443.1, 179 aa)
- InfA, Translation initiation factor IF-1 (COG0361): A359_RS02490 (WP_014888287.1, 72 aa)
- FusA, Translation elongation factor EF-G, a GTPase (COG0480): A359_RS01655 (WP_014888099.1, 701 aa)
- InfB, Translation initiation factor IF-2, a GTPase (COG0532): A359_RS02040 (WP_014888186.1, 895 aa)
- PrfB, Protein chain release factor PrfB (COG1186): A359_RS03850 (WP_160142737.1, 365 aa)
- PrfC, Peptide chain release factor RF-3 (COG4108): A359_RS01835 (WP_014888138.1, 528 aa)
Not found in this genome: SUI1 (COG0023), SUI2 (COG1093), GCD2 (COG1184), eRF1 (COG1503), GCD7 (COG1601), TIF6 (COG1976), EFB1 (COG2092), SelB (COG3276), TEF1 (COG5256), GCD11 (COG5257)
